Path2Models BMID000000140910: Cysteine and methionine metabolism
Organism: Physcomitrella patens subsp. patens
41 reactions and 55 genes.
The model assigns no subsystems; reactions are grouped by the KEGG pathway of their KEGG reaction, so a group may be only a fragment of its pathway. Arrows are two-way because the pipeline did not curate directions.

1. ATP:L-aspartate 4-phosphotransferase (MNXR861_i), EC 2.7.2.4
   ATP + L-aspartate(1-) <-> 4-phosphonato-L-aspartic acid(2-) + ADP  (intracellular)
   Genes: PHYPADRAFT_131376 or PHYPADRAFT_140062 or PHYPADRAFT_142581 or PHYPADRAFT_148914
   KEGG R00480

2. L-Aspartate-4-semialdehyde:NADP+ oxidoreductase (phosphorylating) (MNXR832_i), EC 1.2.1.11
   H(+) + 4-phosphonato-L-aspartic acid(2-) + NADPH <-> L-aspartate 4-semialdehyde + NADP(+) + phosphate  (intracellular)
   Genes: PHYPADRAFT_147643
   KEGG R02291

3. L-Homoserine:NAD+ oxidoreductase (MNXR3044_i), EC 1.1.1.3
   H(+) + NADH(2-) + L-aspartate 4-semialdehyde <-> L-homoserine zwitterion + NAD(+)  (intracellular)
   Genes: PHYPADRAFT_131376 or PHYPADRAFT_142581
   KEGG R01773

4. L-homoserine:NADP+ oxidoreductase (MNXR3045_i), EC 1.1.1.3
   H(+) + L-aspartate 4-semialdehyde + NADPH <-> L-homoserine zwitterion + NADP(+)  (intracellular)
   Genes: PHYPADRAFT_131376 or PHYPADRAFT_142581
   KEGG R01775

5. 3-Mercaptolactate:NAD+ oxidoreductase (MNXR31849_i), EC 1.1.1.27
   H(+) + NADH(2-) + 3-mercaptopyruvate <-> NAD(+) + 3-Mercaptolactate  (intracellular)
   Genes: PHYPADRAFT_146489 or PHYPADRAFT_195311 or PHYPADRAFT_55784
   KEGG R03104

6. S-methyl-5-thio-D-ribulose-1-phosphate hydro-lyase (MNXR3469_i), EC 4.2.1.109
   H2O + 5-(methylsulfanyl)-2,3-dioxopentyl phosphate(2-) <-> S-methyl-5-thio-D-ribulose 1-phosphate(2-)  (intracellular)
   Genes: PHYPADRAFT_111231
   KEGG R07392

7. 5-Methylthio-5-deoxy-D-ribose-1-phosphate ketol-isomerase (MNXR3650_i), EC 5.3.1.23
   S-methyl-5-thio-alpha-D-ribose 1-phosphate(2-) <-> S-methyl-5-thio-D-ribulose 1-phosphate(2-)  (intracellular)
   Genes: PHYPADRAFT_32989
   KEGG R04420

8. ATP:S5-methyl-5-thio-D-ribose 1-phosphotransferase (MNXR55736_i), EC 2.7.1.100
   H(+) + S-methyl-5-thio-alpha-D-ribose 1-phosphate(2-) + ADP <-> ATP + 5-S-methyl-5-thio-alpha-D-ribofuranose  (intracellular)
   Genes: PHYPADRAFT_115715
   KEGG R04143

9. Methylthioadenosine methylthioribohydrolase (MNXR55735_i), EC 3.2.2.16, 3.2.2.9
   adenine + 5-S-methyl-5-thio-alpha-D-ribofuranose <-> 5'-S-methyl-5'-thioadenosine + H2O  (intracellular)
   Genes: PHYPADRAFT_223344
   KEGG R01401

10. S-adenosylmethioninamine:putrescine 3-aminopropyltransferase (MNXR4892_i), EC 2.5.1.16
   H(+) + spermidine(3+) + 5'-S-methyl-5'-thioadenosine <-> putrescine + S-adenosylmethioninaminium  (intracellular)
   Genes: PHYPADRAFT_118766 or PHYPADRAFT_180252 or PHYPADRAFT_201920 or PHYPADRAFT_209521 or PHYPADRAFT_224154
   KEGG R01920

11. S-adenosyl-L-methionine carboxy-lyase [(5-deoxy-5-adenosyl)(3-aminopropyl)methylsulfonium-forming] (MNXR484_i), EC 4.1.1.50
   H(+) + S-adenosyl-L-methionine <-> CO(2) + S-adenosylmethioninaminium  (intracellular)
   Genes: PHYPADRAFT_119537 or PHYPADRAFT_119603 or PHYPADRAFT_192806 or PHYPADRAFT_225826
   KEGG R00178

12. S-adenosylmethioninamine:spermidine 3-aminopropyltransferase (MNXR4895_i), EC 2.5.1.16, 2.5.1.22
   H(+) + 5'-S-methyl-5'-thioadenosine + spermine(4+) <-> spermidine(3+) + S-adenosylmethioninaminium  (intracellular)
   Genes: PHYPADRAFT_118766 or PHYPADRAFT_180252 or PHYPADRAFT_201920 or PHYPADRAFT_209521 or PHYPADRAFT_224154
   KEGG R02869

13. L-cystathionine L-homocysteine-lyase (deaminating; pyruvate-forming) (MNXR1361_i), EC 4.4.1.8
   H2O + L-cystathionine dizwitterion <-> homocysteine zwitterion + NH4(+) + pyruvate  (intracellular)
   Genes: PHYPADRAFT_229194
   KEGG R01286

14. 5-Methyltetrahydropteroyltri-L-glutamate:L-homocysteine S-methyltransferase (MNXR7613_i), EC 2.1.1.14
   homocysteine zwitterion + 5-methyltetrahydropteroyltri-L-glutamate(4-) <-> tetrahydropteroyltri-L-glutamate(4-) + L-methionine zwitterion  (intracellular)
   Genes: PHYPADRAFT_205352 or PHYPADRAFT_206341 or PHYPADRAFT_227136 or PHYPADRAFT_128971 or PHYPADRAFT_159171 or PHYPADRAFT_65820
   KEGG R04405

15. R07396 (MNXR32571_i), EC 2.6.1.2, 2.6.1.42, 2.6.1.5, 2.6.1.57, 2.6.1.6, 2.6.1.73
   4-methylthio-2-oxobutanoate + L-glutamate <-> 2-oxoglutarate + L-methionine zwitterion  (intracellular)
   Genes: PHYPADRAFT_215944
   KEGG R07396

16. L-cysteate:2-oxoglutarate aminotransferase (MNXR31786_i), EC 2.6.1.1
   2-oxoglutarate + L-cysteate(1-) <-> 3-sulfonatopyruvate(2-) + L-glutamate  (intracellular)
   Genes: PHYPADRAFT_102134 or PHYPADRAFT_136815 or PHYPADRAFT_169868
   KEGG R02433

17. 3-sulfino-L-alanine:2-oxoglutarate aminotransferase (MNXR54915_i), EC 2.6.1.-, 2.6.1.1
   2-oxoglutarate + 3-sulfino-L-alanine <-> 3-sulfinyl-pyruvate + L-glutamate  (intracellular)
   Genes: PHYPADRAFT_102134 or PHYPADRAFT_136815 or PHYPADRAFT_169868
   KEGG R02619

18. L-Cysteine:2-oxoglutarate aminotransferase (MNXR30967_i), EC 2.6.1.1, 2.6.1.3
   2-oxoglutarate + L-cysteine zwitterion <-> 3-mercaptopyruvate + L-glutamate  (intracellular)
   Genes: PHYPADRAFT_102134 or PHYPADRAFT_136815 or PHYPADRAFT_169868
   KEGG R00895

19. 3-Mercaptopyruvate:cyanide sulfurtransferase (MNXR5885_i), EC 2.8.1.2
   pyruvate + trioxidosulfanidosulfate(1-) <-> 3-mercaptopyruvate + HSO(3)(-)  (intracellular)
   Genes: PHYPADRAFT_212228
   KEGG R03105

20. L-cysteine:2-oxoglutarate aminotransferase (MNXR1357_i), EC 2.6.1.1
   2-oxoglutarate + L-cysteine zwitterion <-> 3-mercaptopyruvate + glutamate(1-)  (intracellular)
   Genes: PHYPADRAFT_102134 or PHYPADRAFT_136815 or PHYPADRAFT_169868
   KEGG R00896

21. O-acetyl-L-homoserine acetate-lyase (L-homocysteine forming) (MNXR14935_i), EC 2.5.1.49
   H(+) + thioredoxin + trioxidosulfanidosulfate(1-) + O-acetyl-L-homoserine zwitterion <-> homocysteine zwitterion + thioredoxin disulfide + acetate + HSO(3)(-)  (intracellular)
   Genes: PHYPADRAFT_124339 or PHYPADRAFT_138984
   KEGG R02026

22. O3-acetyl-L-serine:hydrogen-sulfide 2-amino-2-carboxyethyltransferase (MNXR30965_i), EC 2.5.1.47, 2.5.1.49, 2.5.1.65, 4.2.99.8
   acetate + L-cysteine zwitterion <-> O-acetyl-L-serine zwitterion + hydrogen sulfide  (intracellular)
   Genes: PHYPADRAFT_116788 or PHYPADRAFT_164579 or PHYPADRAFT_192780 or PHYPADRAFT_230402
   KEGG R00897

23. acetyl-CoA:L-serine O-acetyltransferase (MNXR4808_i), EC 2.3.1.30
   CoA + O-acetyl-L-serine zwitterion <-> acetyl-CoA(4-) + L-serine  (intracellular)
   Genes: PHYPADRAFT_144979 or PHYPADRAFT_15820 or PHYPADRAFT_61589
   KEGG R00586

24. O4-succinyl-L-homoserine:hydrogen sulfide S-(3-amino-3-carboxypropyl)transferase (MNXR32404_i), EC 2.5.1.-, 2.5.1.48, 4.2.99.9
   O-succinyl-L-homoserinate(1-) + hydrogen sulfide <-> homocysteine zwitterion + succinate(2-)  (intracellular)
   Genes: PHYPADRAFT_124339 or PHYPADRAFT_138984
   KEGG R01288

25. S-Adenosyl-L-homocysteine hydrolase (MNXR578_i), EC 3.3.1.1
   S-adenosyl-L-homocysteine + H2O <-> homocysteine zwitterion + adenosine  (intracellular)
   Genes: PHYPADRAFT_117476 or PHYPADRAFT_176926 or PHYPADRAFT_176956
   KEGG R00192

26. S-Adenosyl-L-methionine:L-homocysteine S-methyltransferase (MNXR2929_i), EC 2.1.1.-, 2.1.1.10
   H(+) + S-adenosyl-L-homocysteine + L-methionine zwitterion <-> homocysteine zwitterion + S-adenosyl-L-methionine  (intracellular)
   Genes: PHYPADRAFT_128971 or PHYPADRAFT_159171 or PHYPADRAFT_65820 or PHYPADRAFT_205352 or PHYPADRAFT_206341 or PHYPADRAFT_227136
   KEGG R00650

27. ATP:L-methionine S-adenosyltransferase (MNXR3487_i), EC 2.5.1.6
   H2O + ATP + L-methionine zwitterion <-> diphosphate(3-) + S-adenosyl-L-methionine + phosphate  (intracellular)
   Genes: PHYPADRAFT_146516 or PHYPADRAFT_60419 or PHYPADRAFT_93557
   KEGG R00177

28. S-Adenosyl-L-methionine:DNA (cytosine-5-)-methyltransferase (MNXR59724_i), EC 2.1.1.37
   H(+) + a DNA 5-methylcytosine + S-adenosyl-L-homocysteine <-> DNA-Cytosines + S-adenosyl-L-methionine  (intracellular)
   Genes: PHYPADRAFT_119929 or PHYPADRAFT_135156
   KEGG R04858

29. 5-Methyltetrahydrofolate:L-homocysteine S-methyltransferase (MNXR3495_i), EC 2.1.1.13, 2.1.1.14
   L-methionine zwitterion + (6S)-5,6,7,8-tetrahydrofolate <-> homocysteine zwitterion + 5-methyltetrahydrofolate(2-)  (intracellular)
   Genes: PHYPADRAFT_128971 or PHYPADRAFT_159171 or PHYPADRAFT_205352 or PHYPADRAFT_206341 or PHYPADRAFT_227136 or PHYPADRAFT_65820
   KEGG R00946

30. Trimethylaminoacetate:L-homosysteine S-methyltransferase (MNXR949_i), EC 2.1.1.5
   homocysteine zwitterion + betaine <-> N,N-dimethylglycine zwitterion + L-methionine zwitterion  (intracellular)
   Genes: PHYPADRAFT_128971 or PHYPADRAFT_159171 or PHYPADRAFT_205352 or PHYPADRAFT_206341 or PHYPADRAFT_227136 or PHYPADRAFT_65820
   KEGG R02821

31. L-methionine methanethiol-lyase (deaminating;2-oxobutanoate-forming) (MNXR3491_i), EC 4.4.1.11
   H2O + L-methionine zwitterion <-> NH4(+) + 2-oxobutanoate + methanethiol  (intracellular)
   Genes: PHYPADRAFT_201470 or PHYPADRAFT_207198
   KEGG R00654

32. O-Succinyl-L-homoserine succinate-lyase (deaminating; 2-oxobutanoate-forming) (MNXR4845_i), EC 2.5.1.48, 4.2.99.9
   H(+) + H2O + O-succinyl-L-homoserinate(1-) <-> 2 H(+) + NH4(+) + 2-oxobutanoate + succinate(2-)  (intracellular)
   Genes: PHYPADRAFT_124339 or PHYPADRAFT_138984
   KEGG R00999

33. L-Cystine L-Cysteine-lyase (deaminating) (MNXR1351_i), EC 4.4.1.1, 4.4.1.8
   H2O + L-cystine zwitterion <-> NH4(+) + pyruvate + 3-disulfanyl-L-alanine zwitterion  (intracellular)
   Genes: PHYPADRAFT_229194
   KEGG R02408

34. L-Cysteine hydrogen-sulfide-lyase (deaminating; pyruvate-forming) (MNXR32753_i), EC 4.1.99.1, 4.4.1.1, 4.4.1.8
   H2O + L-cysteine zwitterion <-> H(+) + NH4(+) + pyruvate + hydrogen sulfide  (intracellular)
   Genes: PHYPADRAFT_229194
   KEGG R00782

35. O-acetyl-L-homoserine:hydrogen sulfide S-(3-amino-3-carboxypropyl)transferase (MNXR30666_i), EC 2.5.1.49, 4.2.99.10, 4.2.99.8
   O-acetyl-L-homoserine zwitterion + hydrogen sulfide <-> homocysteine zwitterion + acetate  (intracellular)
   Genes: PHYPADRAFT_124339 or PHYPADRAFT_138984
   KEGG R01287

36. O-Acetyl-L-homoserine succinate-lyase (adding cysteine) (MNXR3488_i), EC 2.5.1.48, 2.5.1.49, 4.2.99.9
   H(+) + acetate + L-cystathionine dizwitterion <-> L-cysteine zwitterion + O-acetyl-L-homoserine zwitterion  (intracellular)
   Genes: PHYPADRAFT_124339 or PHYPADRAFT_138984
   KEGG R03217

37. O-Succinyl-L-homoserine succinate-lyase (adding cysteine) (MNXR4843_i), EC 2.5.1.48, 4.2.99.9
   H(+) + succinate(2-) + L-cystathionine dizwitterion <-> L-cysteine zwitterion + O-succinyl-L-homoserinate(1-)  (intracellular)
   Genes: PHYPADRAFT_124339 or PHYPADRAFT_138984
   KEGG R03260

38. L-Methionine:oxygen oxidoreductase (deaminating) (MNXR10201_i), EC 1.4.3.2
   H2O + dioxygen + L-methionine zwitterion <-> NH4(+) + hydrogen peroxide + 4-methylthio-2-oxobutanoate  (intracellular)
   Genes: PHYPADRAFT_215944
   KEGG R00648

39. 1,2-dihydroxy-5-(methylthio)pent-1-en-3-one:oxygen oxidoreductase (formate-forming) (MNXR57228_i), EC 1.13.11.54
   H(+) + 4-methylthio-2-oxobutanoate + formate <-> dioxygen + 1,2-dihydroxy-3-keto-5-methylthiopentene  (intracellular)
   Genes: PHYPADRAFT_128349 or PHYPADRAFT_134384 or PHYPADRAFT_164159
   KEGG R07364

40. 1,2-dihydroxy-5-(methylthio)pent-1-en-3-one:oxygen oxidoreductase (formate- and CO-forming) (MNXR60401_i), EC 1.13.11.53
   H(+) + dioxygen + 1,2-dihydroxy-3-keto-5-methylthiopentene <-> H(+) + 3-(methylthio)propionate + carbon monoxide(1+) + formate  (intracellular)
   Genes: PHYPADRAFT_128349 or PHYPADRAFT_134384 or PHYPADRAFT_164159
   KEGG R07363

41. 2-hydroxy-5-(methylthio)-3-oxopent-1-enyl phosphate phosphohydrolase (MNXR57244_i), EC 3.1.3.77, 3.1.3.87
   H2O + 5-(methylsulfanyl)-2,3-dioxopentyl phosphate(2-) <-> H(+) + 1,2-dihydroxy-3-keto-5-methylthiopentene + phosphate  (intracellular)
   Genes: PHYPADRAFT_111231
   KEGG R07394, R07395